# Chromatin organisation > post-translational histone modification > histone arginine methylation > histone methylase (PRMT1)

Organism: Oropetium thomaeum
Source: MapMan bin assignment (PLAZA 5.0)

Genes assigned to this bin (1):
- Ot_Chr2_g05884

Identifier: 12.3.4.1
Parent bin: Chromatin organisation > post-translational histone modification > histone arginine methylation
